S-adenosyl-L-methionine biosynthesis in Prosthecobacter fusiformis

Class: Amino-acid biosynthesis. Proteins placed by automatic annotation (unreviewed entries).

Sub-pathway: S-adenosyl-L-methionine from L-methionine
Step 1 of 1: methionine adenosyltransferase (EC 2.5.1.6). Genes: metK (EI77_04183, A0A4R7RKX2)
  L-methionine + ATP + H2O = S-adenosyl-L-methionine + phosphate + diphosphate [RHEA:21080]
